Organism: Lachnotalea glycerini. Proteins placed by automatic annotation (unreviewed entries).

Sub-pathway: AMP from ADP
Step 1 of 1: adenylate kinase (EC 2.7.4.3). Genes: adk (CG710_018275, A0A318ELP7)
  AMP + ATP = 2 ADP [RHEA:12973]

Sub-pathway: AMP from adenine
Step 1 of 1: adenine phosphoribosyltransferase (EC 2.4.2.7). Genes: apt (CG710_015955, A0A371JBX6)
  AMP + diphosphate = 5-phospho-alpha-D-ribose 1-diphosphate + adenine [RHEA:16609]

Pathway: AMP biosynthesis via salvage pathway (purine metabolism) in Lachnotalea glycerini.
